neoxanthin biosynthesis

Organism: Olea europaea var. sylvestris
Source: Oeuropaea_sylvestrisCyc enzyme list, placed on PMN pathways by enzyme name (computationally predicted pathway/genome database)

Steps:
1. violaxanthin => trans-neoxanthin (EC 5.3.99.9; RXN1F-155)
   enzyme: neoxanthin synthase, encoded by Oeu010266.2
2. trans-neoxanthin => 9'-cis-neoxanthin (EC 5.2.1; RXN-8074)
   no enzyme is linked to this step in the database

Genes (1): Oeu010266.2

Identifier: PWY-6809
Pathway class: C40 Carotenoid Biosynthesis
Linked pathways: violaxanthin -> violaxanthin, antheraxanthin and zeaxanthin interconversion
Expected taxonomic range: Viridiplantae
References: PMID 11029576, 11094161

Summary (from the reference record of this pathway):
Neoxanthin is an allenic xanthophyll recognized as the last product of carotenoid synthesis in green plants [PMID 11029576]. Neoxanthin is believed to play two key roles: i) it is a part of the light-harvesting complex (LHC) ii) it is a precursor to the plant growth hormone abscisic acid (ABA) [PMID 11094161]. Loss of neoxanthin in parasitic plants like Cuscuta, and its impact on LHC, is under investigations [PMID 14610095]. Neoxanthin synthase catalyzes the conversion of the di-epoxidated precursor violaxanthin into trans-neoxanthin. The enzyme has been isolated from Solanum tuberosum (potato) and Solanum lycopersicum (tomato)" [PMID 11029576].
